Two-component system - Vagococcus carniphilus
KEGG pathway vcp02020
Organism: Vagococcus carniphilus (Prokaryotes > Bacteria > Bacilli > Vagococcus)
Genes are placed on KEGG's reference pathway by orthology. The organism may not use every step.
Only part of this genome's gene assignments is listed here.
Class: Environmental Information Processing > Signal transduction

Two-component signal transduction systems enable bacteria to sense, respond, and adapt to changes in their environment or in their intracellular state. Each two-component system consists of a sensor protein-histidine kinase (HK) and a response regulator (RR). In the prototypical two-component pathway, the sensor HK phosphorylates its own conserved His residue in response to a signal(s) in the environment. Subsequently, the phosphoryl group of HK is transferred onto a specific Asp residue on the RR. The activated RR can then effect changes in cellular physiology, often by regulating gene expression. Two-component pathways thus often enable cells to sense and respond to stimuli by inducing changes in transcription.

Interactions and regulation (reference wiring, genes placed by orthology)
* Key: -> activation, -| inhibition, => induced expression, =| repressed expression, --- binding, -+- dissociation, ..> indirect effect, -/- lost interaction, ... state change.
* Orthophosphate is linked to H9L18_03020 [phoR]/H9L18_04110 [phoR] (relation type not given)
* Bacitracin/Ramoplanin A2/Vancomycin is linked to H9L18_09480 [liaS] (relation type not given)
* H9L18_07740 [cheA] -> H9L18_07730 [cheB] (phosphorylation)

Genes
* H9L18_07215: NAD-dependent malic enzyme [K00027; EC 1.1.1.38]
* H9L18_14680: cytochrome ubiquinol oxidase subunit I [K00425; EC 7.1.1.7]
* cydB (H9L18_14675): cytochrome d ubiquinol oxidase subunit II [K00426; EC 7.1.1.7]
* H9L18_07735: protein-glutamate O-methyltransferase CheR [K00575; EC 2.1.1.80]
* H9L18_06285: acetyl-CoA C-acetyltransferase [K00626; EC 2.3.1.9]
* H9L18_10310: acetyl-CoA C-acetyltransferase [K00626; EC 2.3.1.9]
* H9L18_06280: CoA transferase subunit A [K01034; EC 2.8.3.8, 2.8.3.9]
* H9L18_06275: 3-oxoacid CoA-transferase subunit B [K01035; EC 2.8.3.8, 2.8.3.9]
* H9L18_04880: serine hydrolase [K01467; EC 3.5.2.6]
* citF (H9L18_06200): citrate lyase subunit alpha [K01643; EC 2.8.3.10]
* citE (H9L18_06195): citrate (pro-3S)-lyase subunit beta [K01644; EC 4.1.3.34]
* citD (H9L18_06190): citrate lyase subunit gamma (acyl carrier protein) [K01646]
* wecB (H9L18_03840): UDP-N-acetylglucosamine 2-epimerase (non-hydrolyzing) [K01791; EC 5.1.3.14]
* citC (H9L18_06185): [citrate (pro-3S)-lyase] ligase [K01910; EC 6.2.1.22]
* glnA (H9L18_06800): type I glutamate--ammonia ligase [K01915; EC 6.3.1.2]
* pstS (H9L18_04100): phosphate transport system substrate-binding protein [K02040]
* pstS (H9L18_05475): phosphate transport system substrate-binding protein [K02040]
* flgM (H9L18_07770): negative regulator of flagellin synthesis FlgM [K02398]
* motA (H9L18_07590): chemotaxis protein MotA [K02556]
* rpoN (H9L18_04750): RNA polymerase sigma-54 factor [K03092]
* dltA (H9L18_09560): D-alanine--poly(phosphoribitol) ligase subunit DltA [K03367; EC 6.1.1.13]
* H9L18_07740: chemotaxis protein CheA [K03407; EC 2.7.13.3]
* H9L18_07730: chemotaxis response regulator protein-glutamate methylesterase [K03412; EC 3.1.1.61, 3.5.1.44]
* dltB (H9L18_09555): membrane protein involved in D-alanine export [K03739]
* dltD (H9L18_09545): D-alanine transfer protein [K03740]
* H9L18_12710: trypsin-like peptidase domain-containing protein [K04771; EC 3.4.21.107]
* citX (H9L18_06205): citrate lyase holo-[acyl-carrier protein] synthase [K05964; EC 2.7.7.61]
* citG (H9L18_06220): triphosphoribosyl-dephospho-CoA synthase CitG [K05966; EC 2.4.2.52]
* H9L18_03375: M15 family metallopeptidase [K07260; EC 3.4.17.14]
* H9L18_03020: HAMP domain-containing histidine kinase [K07636; EC 2.7.13.3]
* H9L18_04110: PAS domain S-box protein [K07636; EC 2.7.13.3]
* walK (H9L18_12730): cell wall metabolism sensor histidine kinase WalK [K07652; EC 2.7.13.3]
* H9L18_02705: histidine kinase [K07718; EC 2.7.13.3]
* H9L18_11020: sensor histidine kinase [K07718; EC 2.7.13.3]
* H9L18_09480: sensor histidine kinase [K11617; EC 2.7.13.3]
* H9L18_06230: HAMP domain-containing histidine kinase [K13587; EC 2.7.13.3]
* dltC (H9L18_09550): D-alanine--poly(phosphoribitol) ligase subunit DltC [K14188; EC 6.1.1.13]
* H9L18_13815: lysylphosphatidylglycerol synthetase family protein [K14205; EC 2.3.2.3]
* vanT (H9L18_13845): membrane-bound serine racemase VanT [K18348; EC 5.1.1.18, 5.1.1.1]
* H9L18_00470: HAMP domain-containing histidine kinase [K18350; EC 2.7.13.3]
* vanC (H9L18_13855): D-alanine--D-serine ligase [K18856; EC 6.3.2.35]
* vanXY (H9L18_13850): D,D-carboxypeptidase/D,D-dipeptidase VanXY [K18866; EC 3.4.13.22, 3.4.17.14]
* H9L18_07085: HAMP domain-containing histidine kinase [K18940; EC 2.7.13.3]
* H9L18_12920: sensor histidine kinase [K19081; EC 2.7.13.3]
* H9L18_13310: low molecular weight phosphotyrosine protein phosphatase [K25307; EC 3.1.3.48]
